Inositol phosphate metabolism - Streptomyces xanthii
KEGG pathway sxn00562
Organism: Streptomyces xanthii (Prokaryotes > Bacteria > Actinomycetota > Streptomyces)
Derived from the reference map by orthology, which does not show that the pathway is active here.
Class: Metabolism > Carbohydrate metabolism

## Reactions
* 1D-myo-Inositol 3-phosphate => myo-Inositol. 1D-myo-Inositol 3-phosphate + H2O <=> myo-Inositol + Orthophosphate (R01187, EC 3.1.3.25). Catalysed by myo-inositol-1(or 4)-monophosphatase: IAG42_22845, IAG42_35370, IAG42_08440.
* 1-Phosphatidyl-D-myo-inositol => Inositol 1-phosphate. 1-Phosphatidyl-D-myo-inositol + H2O <=> Inositol 1-phosphate + 1,2-Diacyl-sn-glycerol (R03332, EC 3.1.4.3). Catalysed by phospholipase C: IAG42_05655, IAG42_10310.
* Inositol 1-phosphate => myo-Inositol. Inositol 1-phosphate + H2O <=> myo-Inositol + Orthophosphate (R01185, EC 3.1.3.25). Catalysed by myo-inositol-1(or 4)-monophosphatase: IAG42_22845, IAG42_35370, IAG42_08440.
* myo-Inositol <=> 2,4,6/3,5-Pentahydroxycyclohexanone. myo-Inositol + NAD+ <=> 2,4,6/3,5-Pentahydroxycyclohexanone + NADH + H+ (R01183, EC 1.1.1.18). Catalysed by myo-inositol 2-dehydrogenase / D-chiro-inositol 1-dehydrogenase: IAG42_06785.
* 2,4,6/3,5-Pentahydroxycyclohexanone <=> 3D-3,5/4-Trihydroxycyclohexane-1,2-dione. 2,4,6/3,5-Pentahydroxycyclohexanone <=> 3D-3,5/4-Trihydroxycyclohexane-1,2-dione + H2O (R02782, EC 4.2.1.44). Catalysed by inosose dehydratase: IAG42_23015.
* 3D-3,5/4-Trihydroxycyclohexane-1,2-dione => 5-Deoxy-D-glucuronate. 3D-3,5/4-Trihydroxycyclohexane-1,2-dione + H2O <=> 5-Deoxy-D-glucuronate (R08603, EC 3.7.1.22). Catalysed by 3D-(3,5/4)-trihydroxycyclohexane-1,2-dione acylhydrolase (decyclizing): iolD (IAG42_23035).
* 5-Deoxy-D-glucuronate <=> 2-Deoxy-5-keto-D-gluconic acid (R08503, EC 5.3.1.30). Catalysed by 5-deoxy-glucuronate isomerase: iolB (IAG42_23030).
* 3-Oxopropanoate => Acetyl-CoA. 3-Oxopropanoate + CoA + NAD+ <=> Acetyl-CoA + CO2 + NADH + H+ (R00705, EC 1.2.1.18, 1.2.1.27). Catalysed by malonate-semialdehyde dehydrogenase (acetylating) / methylmalonate-semialdehyde dehydrogenase: mmsA (IAG42_23040).
* 3-Oxopropanoate => Acetyl-CoA. 3-Oxopropanoate + CoA + NADP+ <=> Acetyl-CoA + CO2 + NADPH + H+ (R00706, EC 1.2.1.18). Catalysed by malonate-semialdehyde dehydrogenase (acetylating) / methylmalonate-semialdehyde dehydrogenase: mmsA.
* Glycerone phosphate => D-Glyceraldehyde 3-phosphate. D-Glyceraldehyde 3-phosphate <=> Glycerone phosphate (R01015, EC 5.3.1.1). Catalysed by triosephosphate isomerase (TIM): IAG42_27215.
* 1D-myo-Inositol 3-phosphate => 1-Phosphatidyl-1D-myo-inositol 3-phosphate. 1D-myo-Inositol 3-phosphate + CDP-diacylglycerol <=> 1-Phosphatidyl-1D-myo-inositol 3-phosphate + CMP (R13328, EC 2.7.8.-). Catalysed by phosphatidylinositol phosphate synthase: IAG42_29500.
* myo-Inositol 4-phosphate => myo-Inositol. myo-Inositol 4-phosphate + H2O <=> myo-Inositol + Orthophosphate (R01186, EC 3.1.3.25). Catalysed by myo-inositol-1(or 4)-monophosphatase: IAG42_22845, IAG42_35370, IAG42_08440.
* Phytic acid => D-myo-Inositol 1,2,4,5,6-pentakisphosphate. Phytic acid + H2O <=> D-myo-Inositol 1,2,4,5,6-pentakisphosphate + Orthophosphate (R03371, EC 3.1.3.8). Catalysed by 3-phytase: IAG42_02855.
* D-Glucose 6-phosphate <=> 1D-myo-Inositol 3-phosphate (R07324, EC 5.5.1.4). Catalysed by myo-inositol-1-phosphate synthase: IAG42_17705, IAG42_05970.
* 1D-chiro-Inositol <=> 1-Keto-D-chiro-inositol. 1D-chiro-Inositol + NAD+ <=> 1-Keto-D-chiro-inositol + NADH + H+ (R09951, EC 1.1.1.369). Catalysed by myo-inositol 2-dehydrogenase / D-chiro-inositol 1-dehydrogenase: IAG42_06785.

## Other genes on the map
* IAG42_25495: acid phosphatase [K21302; EC 3.1.3.64]

## Compounds on the reference map, across all species
Acetyl-CoA; D-Glucose 6-phosphate; Glycerone phosphate; D-Glyceraldehyde 3-phosphate; myo-Inositol; D-Glucuronate; 3-Oxopropanoate; D-Tagaturonate; 1,2-Diacyl-sn-glycerol; 2,4,6/3,5-Pentahydroxycyclohexanone; Inositol 1-phosphate; 1-Phosphatidyl-D-myo-inositol; Phytic acid; 1D-myo-Inositol 1,4-bisphosphate; 1D-myo-Inositol 1,3,4-trisphosphate; D-myo-Inositol 1,4,5-trisphosphate; 1D-myo-Inositol 1,3,4,5-tetrakisphosphate; 1-Phosphatidyl-1D-myo-inositol 4-phosphate; 1D-myo-Inositol 1,3,4,5,6-pentakisphosphate; myo-Inositol 4-phosphate; D-Bornesitol; L-Bornesitol; 1D-myo-Inositol 3-phosphate; D-myo-Inositol 1,3-bisphosphate; D-myo-Inositol 3,4-bisphosphate; 3D-3,5/4-Trihydroxycyclohexane-1,2-dione; 1D-myo-Inositol 1,3,4,6-tetrakisphosphate; 1D-myo-Inositol 3,4,5,6-tetrakisphosphate; 1-Phosphatidyl-1D-myo-inositol 3-phosphate; D-myo-Inositol 1,2,4,5,6-pentakisphosphate; Inositol 1,2,3,5,6-pentakisphosphate; 1-Phosphatidyl-D-myo-inositol 4,5-bisphosphate; Phosphatidylinositol-3,4,5-trisphosphate; scyllo-Inositol; 2-Deoxy-5-keto-D-gluconic acid; 2-Deoxy-5-keto-D-gluconic acid 6-phosphate; 1-Phosphatidyl-1D-myo-inositol 3,4-bisphosphate; 1D-myo-Inositol 1,4,5,6-tetrakisphosphate; 1-Phosphatidyl-1D-myo-inositol 3,5-bisphosphate; 1-Phosphatidyl-1D-myo-inositol 5-phosphate; 5-Deoxy-D-glucuronate; CDP-1L-myo-inositol; Bis(1L-myo-inositol)-3,1'-phosphate 1-phosphate; 1D-chiro-Inositol; 1-Keto-D-chiro-inositol; 3-Dehydro-scyllo-inosose; 5-Dehydro-L-gluconate

## Related pathways
* Glycolysis / Gluconeogenesis; Citrate cycle (TCA cycle); Pentose and glucuronate interconversions; Glycerophospholipid metabolism
